Lipoprotein biosynthesis (signal peptide cleavage) in Maridesulfovibrio hydrothermalis AM13 = DSM 14728

Class: Protein modification. Proteins placed by automatic annotation (unreviewed entries).

Other members. Genes: lspA (DESAM_22251, L0RCK6)
